A KEGG organism pathway
Organism: Amyelois transitella (navel orangeworm) (Eukaryotes > Animals > Insects > Lepidoptera)
Genes are placed on KEGG's reference pathway by orthology. The organism may not use every step.
Only part of this genome's gene assignments is listed here.

Reaction sequence 1
Step 1: sn-Glycerol 3-phosphate => 1-Acyl-sn-glycerol 3-phosphate. sn-Glycerol 3-phosphate + Acyl-CoA <=> 1-Acyl-sn-glycerol 3-phosphate + CoA (R00851, EC 2.3.1.15). Catalysed by glycerol-3-phosphate O-acyltransferase 1/2: mino (106133052); glycerol-3-phosphate O-acyltransferase 3/4: Gpat4 (106140802).
Step 2: 1-Acyl-sn-glycerol 3-phosphate => Phosphatidate. Phosphatidate + CoA <=> 1-Acyl-sn-glycerol 3-phosphate + Acyl-CoA (R02241, EC 2.3.1.51). Catalysed by lysophosphatidate acyltransferase: 106138648; lysocardiolipin and lysophospholipid acyltransferase: 106137119; lysophospholipid acyltransferase 1/2: oys (106142566); lysophosphatidic acid acyltransferase / lysophosphatidylinositol acyltransferase: 106133555.
Step 3: Phosphatidate => 1,2-Diacyl-sn-glycerol. Phosphatidate + H2O <=> 1,2-Diacyl-sn-glycerol + Orthophosphate (R02239, EC 3.1.3.4). Catalysed by phosphatidate phosphatase LPIN: Lpin (106138175); diacylglycerol diphosphate phosphatase / phosphatidate phosphatase: Alg10 (106142946).
Step 4: 1,2-Diacyl-sn-glycerol => Triacylglycerol. Triacylglycerol + CoA <=> 1,2-Diacyl-sn-glycerol + Acyl-CoA (R02251, EC 2.3.1.20). Catalysed by diacylglycerol O-acyltransferase 1: mdy (106133599).

Reaction sequence 2
Step 1: Triacylglycerol => 1,2-Diacyl-sn-glycerol. Triacylglycerol + H2O <=> 1,2-Diacyl-sn-glycerol + Fatty acid (R02250, EC 3.1.1.3). Catalysed by bile salt-stimulated lipase: 106143504; gastric triacylglycerol lipase: 106142686.
Step 2: 1,2-Diacyl-sn-glycerol => 1-Acylglycerol. 1,2-Diacyl-sn-glycerol + H2O <=> 1-Acylglycerol + Fatty acid (R02687, EC 3.1.1.3). Catalysed by bile salt-stimulated lipase: 106143504; gastric triacylglycerol lipase: 106142686.
Step 3: 1-Acylglycerol => Glycerol. 1-Acylglycerol + H2O <=> Glycerol + Fatty acid (R01351, EC 3.1.1.23). Catalysed by abhydrolase domain-containing protein 16A: 106134048.

Further reactions
Glycerol => sn-Glycerol 3-phosphate. ATP + Glycerol <=> ADP + sn-Glycerol 3-phosphate (R00847, EC 2.7.1.30). Catalysed by glycerol kinase: Gk1 (106133988).
1-Acylglycerol => 1-Acyl-sn-glycerol 3-phosphate. ATP + 1-Acylglycerol <=> ADP + 1-Acyl-sn-glycerol 3-phosphate (R02757, EC 2.7.1.94). Catalysed by acylglycerol kinase: Mulk (106132329).
1-Acylglycerol => 1,2-Diacyl-sn-glycerol. Acyl-CoA + 1-Acylglycerol <=> CoA + 1,2-Diacyl-sn-glycerol (R03755, EC 2.3.1.22). Catalysed by 2-acylglycerol O-acyltransferase 2: 106130371; DGAT1/2-independent enzyme synthesizing storage lipids: 106135860.
1-Acylglycerol => 1,2-Diacyl-sn-glycerol. 2,3-Dehydroacyl-CoA + 1-Acylglycerol <=> CoA + 1,2-Diacyl-sn-glycerol (R03756, EC 2.3.1.22). Catalysed by 2-acylglycerol O-acyltransferase 2: 106130371; DGAT1/2-independent enzyme synthesizing storage lipids: 106135860.
D-Glyceraldehyde <=> D-Glycerate. D-Glyceraldehyde + NAD+ + H2O <=> D-Glycerate + NADH + H+ (R01752, EC 1.2.1.3). Catalysed by aldehyde dehydrogenase family 7 member A1: Aldh7A1 (106138956).
D-Glycerate => 2-Phospho-D-glycerate. D-Glycerate + ATP <=> 2-Phospho-D-glycerate + ADP (R08572, EC 2.7.1.165). Catalysed by glycerate 2-kinase: 106130682.
Glycerol <=> D-Glyceraldehyde. Glycerol + NADP+ <=> D-Glyceraldehyde + NADPH + H+ (R01041, EC 1.1.1.2). Catalysed by alcohol dehydrogenase (NADP+): 106136217.

Name of this pathway: Glycerolipid metabolism - Amyelois transitella (navel orangeworm)
KEGG pathway atra00561
Class: Metabolism > Lipid metabolism

Modules complete in this genome
Acylglycerol degradation (M00098)
Triacylglycerol biosynthesis (M00089)
